Enzyme: Casp3
Organism: Mus musculus (translated from human by orthology)
Modification: cleavage
Protein name: Caspase-3

Substrates and sites (the sources may list a subunit or partner of the modifying enzyme):
1. Akt1: Asp462 [HPRD; PMID 12124386]
2. App: Asp664 [HPRD; PMID 8943232]
3. Bcar1: Asp319 [HPRD; PMID 10712510]; Asp651 [HPRD; PMID 10712510]
4. Casp9: Asp331 [SIGNOR; PMID 15657060]
5. Gas2: Asp279 [HPRD, SIGNOR; PMID 10564664]
6. Il18: Asp71 [SIGNOR; PMID 9334240]
7. Mef2a: Asp176 [HPRD; PMID 11904443]
8. Pkn2: Asp117 [HPRD; PMID 9368003]
9. Psen1: Asp345 [HPRD, SIGNOR; PMID 10069390]
10. Ptbp1: Asp7 [HPRD; PMID 12004072]
11. Rad51: Asp187 [HPRD; PMID 10082566, 10998058]; Asp274 [HPRD; PMID 10998058]
12. Stk3: Asp322 [HPRD; PMID 11278283]
13. Stk4: Asp326 [HPRD, SIGNOR; PMID 11278283, 11278782, 9545236, 11517310]
14. Vim: Asp85 [HPRD; PMID 10469173, 11423904, 11514563]